TCA cycle in Methylovirgula ligni BW863

Genome GCF_004135935.1 (Alphaproteobacteria); 13 of 16 orthologous groups present.

- GltA, Citrate synthase (COG0372; EC 2.3.3.16): CWB41_RS06905 (WP_115834973.1, 260 aa), CWB41_RS11370 (WP_115836616.1, 437 aa)
- AcnA, Aconitase A (COG1048; EC 4.2.1.3): CWB41_RS02910 (WP_115837365.1, 909 aa)
- Icd, Isocitrate dehydrogenase (COG0538; EC 1.1.1.42): CWB41_RS09550 (WP_115836936.1, 408 aa)
- LeuB, Isocitrate dehydrogenase (COG0473; EC 1.1.1.42): CWB41_RS02915 (WP_115837364.1, 369 aa)
- SucA, 2-oxoglutarate dehydrogenase complex, dehydrogenase (E1) component (COG0567; EC 1.2.4.2): CWB41_RS06220 (WP_115835488.1, 999 aa)
- SucD, Succinyl-CoA synthetase, alpha subunit (COG0074; EC 6.2.1.5): CWB41_RS04690 (WP_115835524.1, 303 aa), CWB41_RS06225 (WP_115835088.1, 294 aa)
- SucC, Succinyl-CoA synthetase, beta subunit (COG0045; EC 6.2.1.5): CWB41_RS04685 (WP_115835350.1, 396 aa), CWB41_RS06230 (WP_115835087.1, 398 aa)
- SdhA, Succinate dehydrogenase, flavoprotein subunit (COG1053; EC 1.3.5.1): CWB41_RS02595 (WP_115835555.1, 609 aa), CWB41_RS11795 (WP_115836544.1, 577 aa)
- SdhB/FrdB, Succinate dehydrogenase, Fe-S protein subunit (COG0479; EC 1.3.5.1): CWB41_RS02590 (WP_115835556.1, 259 aa)
- TtdA, Fumarate hydratase class I, N-terminal domain (COG1951; EC 4.2.1.2): CWB41_RS09145 (WP_115837000.1, 538 aa)
- FumA, Fumarate hydratase class I, C-terminal domain (COG1838; EC 4.2.1.2): CWB41_RS09145 (WP_115837000.1, 538 aa)
- FumC, Fumarase hydratase, class II (COG0114; EC 4.2.1.2): CWB41_RS15495 (WP_115836390.1, 462 aa)
- Mdh, Malate dehydrogenase (COG0039; EC 1.1.1.37): CWB41_RS06235 (WP_115835487.1, 321 aa)
Not found in this genome: AcnB (COG1049), IcdM (COG2838), AllD (COG2055)
